pseudouridine degradation

Organism: Aquilegia coerulea
Source: AcoeruleaCyc enzyme list, placed on PMN pathways by enzyme name (computationally predicted pathway/genome database)

Identifier: PWY-6019
Pathway class: Purine Nucleotide Degradation
Evidence in the reference record: computational

Summary (from the reference record of this pathway):
A bewildering number of post-transcriptional modifications are introduced into cellular RNAs by different enzymes [PMID 12581659]. The most abundant post-transcriptional nucleobase modification in cellular RNAs is the isomerization of uridine to pseudouridine, which is carried out by the enzyme pseudouridine synthase in a reaction that does not require any cofactors. In pseudouridine uracil is bound to the to ribose through C5 rather than through N1 as is the case for uridine. The synthase severs the normal glycosidic C-N bond of uridine, flips the uracil moiety along its N3-C6 axis, and forms a glycosidic C-C bond with C5. Pseudouridine is one of few molecules that have a glycosidic C-C bond.

Pseudouridine synthases belong to four different families, which are represented in Escherichia coli by the truA, truB, rluA and rsuA. The only sequence element that is absolutely conserved among the four families of enzymes is a catalytic aspartic acid [PMID 9425056, 11720289, 10428788].

Pseudouridylation is found in organisms from all kingdoms. Mammalian rRNA contains about 100 pseudouridines per ribosome, and tRNAs contain an average of 3 - 4 pseudouridines. While many eukaryotes possess the ability to degrade pseudouridine, mammals appear to have lost this ability, and pseudouridine is excreted in their urine.

Pseudouridine has been shown to serve as a source of uracil for a strain of Escherichia coli that is deficient in pyrimidine synthesis [PMID 4882030]. It was shown that pseudouridine was first phosphorylated by a kinase to pseudouridine 5'-phosphate [PMID 4334133], followed by hydrolysis to D-ribose 5-phosphate and uracil [PMID 4912525]. The genes encoding these two enzymes have been discovered in Escherichia coli UTI89, a uropathogenic strain [PMID 18591240]. The genes were cloned, and the enzymes were purified and characterized, conforming the proposed function.

Similar genes were found in the genomes of many bacteria and almost all eukaryotes [PMID 18591240].

Reaction steps:
1. pseudouridine + ATP => H+ + pseudouridine 5'-phosphate + ADP (EC 2.7.1.83; PSEUDOURIDINE-KINASE-RXN)
   enzyme: pseudouridine kinase, encoded by Aqcoe5G196700
2. H2O + pseudouridine 5'-phosphate => D-ribofuranose 5-phosphate + uracil (EC 4.2.1.70; RXN0-5398)
   enzyme: pseudouridine-5'-phosphate glycosidase, encoded by Aqcoe0016s0011, Aqcoe4G305200, Aqcoe4G307000, Aqcoe4G083000, Aqcoe0009s0012, Aqcoe0009s0024, Aqcoe1G397100

Genes (8): Aqcoe5G196700, Aqcoe0016s0011, Aqcoe4G305200, Aqcoe4G307000, Aqcoe4G083000, Aqcoe0009s0012, Aqcoe0009s0024, Aqcoe1G397100
